AMP biosynthesis via de novo pathway in Hyphomonas atlantica

Class: Purine metabolism. Proteins placed by automatic annotation (unreviewed entries).

Sub-pathway: AMP from IMP
Step 1 of 2: adenylosuccinate synthase (EC 6.3.4.4). Genes: purA (HY36_08910, A0A059DX34)
  IMP + L-aspartate + GTP = N(6)-(1,2-dicarboxyethyl)-AMP + GDP + phosphate + 2 H(+) [RHEA:15753]
Step 2 of 2: adenylosuccinate lyase (EC 4.3.2.2). Genes: HY36_10645 (A0A059DW47)
  N(6)-(1,2-dicarboxyethyl)-AMP = fumarate + AMP [RHEA:16853]
  (2S)-2-[5-amino-1-(5-phospho-beta-D-ribosyl)imidazole-4-carboxamido]succinate = 5-amino-1-(5-phospho-beta-D-ribosyl)imidazole-4-carboxamide + fumarate [RHEA:23920]
